beta-Lactam resistance - Fructilactobacillus carniphilus
KEGG pathway fcp01501
Organism: Fructilactobacillus carniphilus (Prokaryotes > Bacteria > Bacilli > Fructilactobacillus)
The steps and any description are KEGG's general ones. This genome's genes are matched to them by orthology.
Only part of this genome's gene assignments is listed here.
Class: Human Diseases > Drug resistance: antimicrobial

The beta-lactam antibiotics are the most widely used group of antibiotics, which exert their effect by interfering with the structural crosslinking of peptidoglycans in bacterial cell walls. Over the past decades, a rapid increase in the number of beta-lactam-resistant clinical isolates is observed. Bacterial resistance to beta-lactam antibiotics can be achieved by any of the following strategies: producing inactivating enzymes called beta-lactamases, altering the beta-lactam targets of penicillin-binding proteins (PBPs), reducing transport of beta-lactams into the periplasmic space via changes in porins, and using the mechanisms for exclusion of beta-lactams by way of efflux pumps. Resistance may result from intrinsic properties of organisms, through gene mutations, and through plasmid- and transposon-specified genes.

[Interactions and regulation (reference wiring, genes placed by orthology)]
- beta-Lactam antibiotics inhibits M3M37_00170 [abcA].
- beta-Lactam antibiotics indirectly activates M3M37_07320 [oppD].

[Genes]
- M3M37_07320: ABC transporter ATP-binding protein [K15583]
- M3M37_00170: ABC transporter ATP-binding protein/permease [K18104; EC 7.6.2.2]
